Organism: Thermovibrio guaymasensis. Proteins placed by automatic annotation (unreviewed entries).

Sub-pathway: L-glutamate 5-semialdehyde from L-glutamate
Step 1 of 2: glutamate 5-kinase (EC 2.7.2.11). Genes: proB (C7457_1075, A0A420W6D6)
  L-glutamate + ATP = L-glutamyl 5-phosphate + ADP [RHEA:14877]
Step 2 of 2: glutamate-5-semialdehyde dehydrogenase (EC 1.2.1.41). Genes: proA (C7457_1552, A0A420W5V2)
  L-glutamate 5-semialdehyde + phosphate + NADP(+) = L-glutamyl 5-phosphate + NADPH + H(+) [RHEA:19541]

Sub-pathway: L-proline from L-glutamate 5-semialdehyde
Step 1 of 1: pyrroline-5-carboxylate reductase (EC 1.5.1.2). Genes: proC (C7457_1111, A0A420W6J5)
  L-proline + NADP(+) = (S)-1-pyrroline-5-carboxylate + NADPH + 2 H(+) [RHEA:14109]
  L-proline + NAD(+) = (S)-1-pyrroline-5-carboxylate + NADH + 2 H(+) [RHEA:14105]

Pathway: L-proline biosynthesis (amino-acid biosynthesis) in Thermovibrio guaymasensis.
